# Methane metabolism - Mycoplasmopsis columbinasalis
KEGG pathway mcob00680
Organism: Mycoplasmopsis columbinasalis (Prokaryotes > Bacteria > Mycoplasmatota > Mycoplasmopsis)
Derived from the reference map by orthology, which does not show that the pathway is active here.
Class: Metabolism > Energy metabolism

## Reactions
* Glycine => L-Serine. 5,10-Methylenetetrahydrofolate + Glycine + H2O <=> Tetrahydrofolate + L-Serine (R00945, EC 2.1.2.1). Catalysed by glycine hydroxymethyltransferase: glyA (NCTC10184_00439).
* 2-Phospho-D-glycerate <=> Phosphoenolpyruvate. 2-Phospho-D-glycerate <=> Phosphoenolpyruvate + H2O (R00658, EC 4.2.1.11). Catalysed by enolase 1/2/3: eno (NCTC10184_00025).
* Acetate <=> Acetyl phosphate. ATP + Acetate <=> ADP + Acetyl phosphate (R00315, EC 2.7.2.1). Catalysed by acetate kinase: ackA (NCTC10184_00480), MCYN0802 (NCTC10184_00543).
* Acetyl phosphate <=> Acetyl-CoA. Acetyl-CoA + Orthophosphate <=> CoA + Acetyl phosphate (R00230, EC 2.3.1.8). Catalysed by phosphate acetyltransferase: pta_1 (NCTC10184_00479), pta_2 (NCTC10184_00542).
* L-Serine => 5,10-Methylenetetrahydromethanopterin. L-Serine + 5,6,7,8-Tetrahydromethanopterin <=> 5,10-Methylenetetrahydromethanopterin + Glycine + H2O (R09099, EC 2.1.2.1). Catalysed by glycine hydroxymethyltransferase: glyA.
* 2-Phospho-D-glycerate <=> 3-Phospho-D-glycerate (R01518, EC 5.4.2.12). Catalysed by 2,3-bisphosphoglycerate-independent phosphoglycerate mutase: pgam (NCTC10184_00659).
